A KEGG organism pathway
Organism: Pseudooceanicola spongiae (Prokaryotes > Bacteria > Alphaproteobacteria > Pseudooceanicola)
The steps and any description are KEGG's general ones. This genome's genes are matched to them by orthology.

## Reaction sequence 1
Step 1: Acetyl-CoA => Acetoacetyl-CoA. 2 Acetyl-CoA <=> CoA + Acetoacetyl-CoA (R00238, EC 2.3.1.9). Catalysed by acetyl-CoA C-acetyltransferase: F3W81_00800, F3W81_13555, F3W81_15925, F3W81_16165, F3W81_20140.
Step 2: Acetoacetyl-CoA => (R)-3-Hydroxybutanoyl-CoA. (R)-3-Hydroxybutanoyl-CoA + NADP+ <=> Acetoacetyl-CoA + NADPH + H+ (R01977, EC 1.1.1.36). Catalysed by acetoacetyl-CoA reductase: phbB (F3W81_20135).
Step 3: (R)-3-Hydroxybutanoyl-CoA => Crotonoyl-CoA. (R)-3-Hydroxybutanoyl-CoA <=> Crotonoyl-CoA + H2O (R03027, EC 4.2.1.55). Catalysed by 3-hydroxybutyryl-CoA dehydratase: F3W81_18325.
Step 4: Crotonoyl-CoA => (2S)-Ethylmalonyl-CoA. (2S)-Ethylmalonyl-CoA + NADP+ <=> Crotonoyl-CoA + CO2 + NADPH + H+ (R09291, EC 1.3.1.85). Catalysed by crotonyl-CoA carboxylase/reductase: ccrA (F3W81_20350).
Step 5: (2S)-Ethylmalonyl-CoA <=> (2R)-Ethylmalonyl-CoA (R09979, EC 5.1.99.1). Catalysed by methylmalonyl-CoA/ethylmalonyl-CoA epimerase: mce (F3W81_18150).
Step 6: (2R)-Ethylmalonyl-CoA <=> (2S)-Methylsuccinyl-CoA (R09292, EC 5.4.99.63). Catalysed by ethylmalonyl-CoA mutase: F3W81_20345.
Step 7: (2S)-Methylsuccinyl-CoA => 2-Methylfumaryl-CoA. (2S)-Methylsuccinyl-CoA + Electron-transferring flavoprotein <=> 2-Methylfumaryl-CoA + Reduced electron-transferring flavoprotein (R09293, EC 1.3.8.12). Catalysed by (2S)-methylsuccinyl-CoA dehydrogenase: F3W81_12655.
Step 8: 2-Methylfumaryl-CoA => L-erythro-3-Methylmalyl-CoA. L-erythro-3-Methylmalyl-CoA <=> 2-Methylfumaryl-CoA + H2O (R05076, EC 4.2.1.148). Catalysed by 2-methylfumaryl-CoA hydratase: F3W81_20290.
Step 9: L-erythro-3-Methylmalyl-CoA => Propanoyl-CoA + Glyoxylate. Propanoyl-CoA + Glyoxylate <=> L-erythro-3-Methylmalyl-CoA (R00934, EC 4.1.3.24). Catalysed by malyl-CoA/(S)-citramalyl-CoA lyase: F3W81_17090.
Step 10: Glyoxylate <=> L-Malyl-CoA. L-Malyl-CoA <=> Acetyl-CoA + Glyoxylate (R00473, EC 4.1.3.24). Catalysed by malyl-CoA/(S)-citramalyl-CoA lyase: F3W81_17090.
Step 11: L-Malyl-CoA => (S)-Malate. L-Malyl-CoA + H2O <=> (S)-Malate + CoA (R10612, EC 3.1.2.30). Catalysed by (3S)-malyl-CoA thioesterase: F3W81_20275.
Step 12: From the product of step 9: Propanoyl-CoA => (S)-Methylmalonyl-CoA. ATP + Propanoyl-CoA + HCO3- <=> ADP + Orthophosphate + (S)-Methylmalonyl-CoA (R01859, EC 6.4.1.3). Catalysed by propionyl-CoA carboxylase alpha subunit: F3W81_11920; propionyl-CoA carboxylase beta subunit: F3W81_11940.
Step 13: (S)-Methylmalonyl-CoA => (R)-Methylmalonyl-CoA. (R)-Methylmalonyl-CoA <=> (S)-Methylmalonyl-CoA (R02765, EC 5.1.99.1). Catalysed by methylmalonyl-CoA/ethylmalonyl-CoA epimerase: mce.
Step 14: (R)-Methylmalonyl-CoA <=> Succinyl-CoA (R00833, EC 5.4.99.2). Catalysed by methylmalonyl-CoA mutase: scpA (F3W81_11915).

## Reaction sequence 2 (genes listed for only part of it)
Step 1: D-Ribulose 1,5-bisphosphate => 2-Phosphoglycolate + 3-Phospho-D-glycerate. Reaction R03140. No gene is listed for this step.
Step 2: 2-Phosphoglycolate => Glycolate. 2-Phosphoglycolate + H2O <=> Glycolate + Orthophosphate (R01334, EC 3.1.3.18). Catalysed by phosphoglycolate phosphatase: F3W81_07395, F3W81_08165, gph (F3W81_19300), F3W81_19790.
Step 3: Glycolate + Oxygen <=> Glyoxylate + Hydrogen peroxide (R00475, EC 1.1.3.15). Catalysed by glycolate dehydrogenase FAD-linked subunit: F3W81_13845; glycolate dehydrogenase FAD-binding subunit: glcE (F3W81_13840); glycolate dehydrogenase iron-sulfur subunit: glcF (F3W81_13835).
Step 4: Hydrogen peroxide => Oxygen. 2 Hydrogen peroxide <=> Oxygen + 2 H2O (R00009, EC 1.11.1.6). Catalysed by catalase: F3W81_03415.
Step 5: From the product of step 3: Glyoxylate + L-Glutamate => 2-Oxoglutarate + Glycine. Glycine + 2-Oxoglutarate <=> Glyoxylate + L-Glutamate (R00372, EC 2.6.1.44). Catalysed by alanine-glyoxylate transaminase / serine-glyoxylate transaminase / serine-pyruvate transaminase: F3W81_09805.
* Alternative to step 5: Glyoxylate => Glycine. L-Alanine + Glyoxylate <=> Pyruvate + Glycine (R00369, EC 2.6.1.44). Catalysed by alanine-glyoxylate transaminase / serine-glyoxylate transaminase / serine-pyruvate transaminase: F3W81_09805.
Step 6: Glycine => L-Serine. 5,10-Methylenetetrahydrofolate + Glycine + H2O <=> Tetrahydrofolate + L-Serine (R00945, EC 2.1.2.1). Catalysed by glycine hydroxymethyltransferase: F3W81_00720.
Step 7: L-Serine + Glyoxylate <=> Hydroxypyruvate + Glycine (R00588, EC 2.6.1.45). Catalysed by alanine-glyoxylate transaminase / serine-glyoxylate transaminase / serine-pyruvate transaminase: F3W81_09805.
Step 8: Hydroxypyruvate => D-Glycerate. D-Glycerate + NAD+ <=> Hydroxypyruvate + NADH + H+ (R01388, EC 1.1.1.26, 1.1.1.81). Catalysed by glyoxylate reductase: F3W81_19490; glyoxylate/hydroxypyruvate reductase: F3W81_05890, F3W81_05975, F3W81_11855. Alternatively: D-Glycerate + NADP+ <=> Hydroxypyruvate + NADPH + H+ (R01392, EC 1.1.1.79, 1.1.1.81). Catalysed by glyoxylate/hydroxypyruvate reductase: F3W81_05890, F3W81_05975, F3W81_11855.
Step 9: D-Glycerate => 3-Phospho-D-glycerate. Reaction R01514. No gene is listed for this step.
Step 10: From the product of step 7: Glycine => Ammonia. Glycine + Tetrahydrofolate + NAD+ <=> 5,10-Methylenetetrahydrofolate + Ammonia + CO2 + NADH + H+ (R01221, EC 1.4.1.27). Catalysed by glycine cleavage system P protein (glycine dehydrogenase): gcvP (F3W81_12440); dihydrolipoyl dehydrogenase: lpdA (F3W81_02700), lpdA (F3W81_20220); glycine cleavage system T protein (aminomethyltransferase): gcvT (F3W81_12450); glycine cleavage system H protein: gcvH (F3W81_12445).

## Reaction sequence 3 (genes listed for only part of it)
Step 1: Oxaloacetate + Acetyl-CoA <=> Citrate. Citrate + CoA <=> Acetyl-CoA + H2O + Oxaloacetate (R00351, EC 2.3.3.1). Catalysed by citrate synthase: F3W81_00035, gltA (F3W81_02890).
Step 2: Citrate <=> cis-Aconitate. Citrate <=> cis-Aconitate + H2O (R01325, EC 4.2.1.3). Catalysed by aconitate hydratase: acnA (F3W81_02120).
Step 3: cis-Aconitate <=> Isocitrate. Isocitrate <=> cis-Aconitate + H2O (R01900, EC 4.2.1.3). Catalysed by aconitate hydratase: acnA.
Step 4: Isocitrate => Oxalosuccinate. Isocitrate + NADP+ <=> Oxalosuccinate + NADPH + H+ (R01899, EC 1.1.1.42). Catalysed by isocitrate dehydrogenase: F3W81_04920, F3W81_18975.
Step 5: Oxalosuccinate => 2-Oxoglutarate. Oxalosuccinate <=> 2-Oxoglutarate + CO2 (R00268, EC 1.1.1.42). Catalysed by isocitrate dehydrogenase: F3W81_04920, F3W81_18975.
Step 6: 2-Oxoglutarate => L-Glutamate. L-Glutamate + NADP+ + H2O <=> 2-Oxoglutarate + Ammonia + NADPH + H+ (R00248, EC 1.4.1.3). Catalysed by glutamate dehydrogenase (NAD(P)+): F3W81_07785.
Step 7: L-Glutamate => L-threo-3-Methylaspartate. Reaction R00262. No gene is listed for this step.
Step 8: L-threo-3-Methylaspartate => Mesaconate. Reaction R03696. No gene is listed for this step.
Step 9: Mesaconate => 2-Methylfumaryl-CoA. Reaction R10904. No gene is listed for this step.
Step 10: 2-Methylfumaryl-CoA => L-erythro-3-Methylmalyl-CoA. Reaction R05076 (F3W81_20290), as in step 8 of reaction sequence 1.
Step 11: L-erythro-3-Methylmalyl-CoA => Glyoxylate. Reaction R00934 (F3W81_17090), as in step 9 of reaction sequence 1.
Step 12: Glyoxylate + Acetyl-CoA <=> L-Malyl-CoA. Reaction R00473 (F3W81_17090), as in step 10 of reaction sequence 1.
Step 13: L-Malyl-CoA => (S)-Malate. Reaction R10612 (F3W81_20275), as in step 11 of reaction sequence 1.
Step 14: (S)-Malate <=> Oxaloacetate. (S)-Malate + NAD+ <=> Oxaloacetate + NADH + H+ (R00342, EC 1.1.1.37). Catalysed by malate dehydrogenase: mdh (F3W81_20265).

## Further reactions
* (S)-Malate <=> Glyoxylate. (S)-Malate + CoA <=> Acetyl-CoA + H2O + Glyoxylate (R00472, EC 2.3.3.9). Catalysed by malate synthase: F3W81_15360.
* Formate <=> CO2. Formate + NAD+ <=> H+ + CO2 + NADH (R00519, EC 1.17.1.9). Catalysed by formate dehydrogenase major subunit: F3W81_08945; formate dehydrogenase iron-sulfur subunit: F3W81_08950; formate dehydrogenase subunit delta: F3W81_08935; formate dehydrogenase subunit gamma: F3W81_08955.
* Glycolate <=> Glyoxylate. Glycolate + NADP+ <=> Glyoxylate + NADPH + H+ (R00465, EC 1.1.1.79). Catalysed by glyoxylate/hydroxypyruvate reductase: F3W81_05890, F3W81_05975, F3W81_11855.
* Glycolate => Glyoxylate. Glycolate + Acceptor <=> Glyoxylate + Reduced acceptor (R00476, EC 1.1.99.14). Catalysed by glycolate dehydrogenase FAD-linked subunit: F3W81_13845; glycolate dehydrogenase FAD-binding subunit: glcE; glycolate dehydrogenase iron-sulfur subunit: glcF.
* Glycolate <=> Glyoxylate. Glycolate + NAD+ <=> Glyoxylate + NADH + H+ (R00717, EC 1.1.1.26). Catalysed by glyoxylate reductase: F3W81_19490.
* L-Glutamate => L-Glutamine. ATP + L-Glutamate + Ammonia <=> ADP + Orthophosphate + L-Glutamine (R00253, EC 6.3.1.2). Catalysed by glutamine synthetase: glnA (F3W81_02170), F3W81_08680, F3W81_08690, F3W81_18445.
* D-Glycerate => 2-Phospho-D-glycerate. D-Glycerate + ATP <=> 2-Phospho-D-glycerate + ADP (R08572, EC 2.7.1.165). Catalysed by glycerate 2-kinase: F3W81_16600.
* Acetate => Acetyl-CoA. ATP + Acetate + CoA <=> AMP + Diphosphate + Acetyl-CoA (R00235, EC 6.2.1.1). Catalysed by acetyl-CoA synthetase: F3W81_07370, acs (F3W81_09390).
* 4-Hydroxy-2-oxoglutarate <=> Pyruvate + Glyoxylate (R00470, EC 4.1.3.42). Catalysed by 2-dehydro-3-deoxyphosphogluconate aldolase / (4S)-4-hydroxy-2-oxoglutarate aldolase: eda (F3W81_05615).
* N-Formylderivatives => Formate. 10-Formyltetrahydrofolate + H2O <=> Formate + Tetrahydrofolate (R00944, EC 3.5.1.10). Catalysed by formyltetrahydrofolate deformylase: purU (F3W81_14600).
* N-Formylderivatives => Formate. L-Formylkynurenine + H2O <=> Formate + L-Kynurenine (R01959, EC 3.5.1.9). Catalysed by arylformamidase: F3W81_10845.

## Compounds on the reference map, across all species
Oxygen; CO2; Ammonia; Pyruvate; Acetyl-CoA; L-Glutamate; 2-Oxoglutarate; Hydrogen peroxide; Acetate; Oxaloacetate; Glycine; Succinate; Glyoxylate; Formate; L-Glutamine; L-Serine; Succinyl-CoA; Propanoyl-CoA; Glycerone phosphate; Butanoyl-CoA; (S)-Malate; Citrate; Glycolate; Hydroxypyruvate; 3-Phospho-D-glycerate; Oxalate; D-Glycerate; Glycolaldehyde; Isocitrate; Oxalyl-CoA; Acetoacetyl-CoA; cis-Aconitate; meso-Tartaric acid; 2-Phospho-D-glycerate; (S)-Methylmalonyl-CoA; Formyl-CoA; Crotonoyl-CoA; Pentanoyl-CoA; (R,R)-Tartaric acid; Dihydroxyfumarate; 2-Phosphoglycolate; 4-Hydroxy-2-oxoglutarate; 2-Hydroxy-3-oxopropanoate; D-Ribulose 1,5-bisphosphate; (R)-Methylmalonyl-CoA; Ethylene glycol; Mesaconate; 3-Ethylmalate; 3-Oxalomalate; 3-Propylmalate; Formyl phosphate; 2-Hydroxy-3-oxoadipate; 2-Hydroxy-3-oxosuccinate; trans-2,3-Epoxysuccinate; (R)-3-Hydroxybutanoyl-CoA; L-threo-3-Methylaspartate; L-Malyl-CoA; L-erythro-3-Methylmalyl-CoA; 2-Methylfumaryl-CoA; N-Formylderivatives; (2S)-Ethylmalonyl-CoA; (2S)-Methylsuccinyl-CoA; (2R)-Ethylmalonyl-CoA; D-Ribulose 1-phosphate

The pathway described above: Glyoxylate and dicarboxylate metabolism - Pseudooceanicola spongiae
KEGG pathway pshq00630
Class: Metabolism > Carbohydrate metabolism

## Modules complete in this genome
* Ethylmalonyl pathway (M00373)
* Propanoyl-CoA metabolism, propanoyl-CoA => succinyl-CoA (M00741)
* Glycine cleavage system (M00621)

## Related pathways
* Glycolysis / Gluconeogenesis; Citrate cycle (TCA cycle); Pentose phosphate pathway; Ascorbate and aldarate metabolism; Fatty acid degradation; Purine metabolism; Alanine, aspartate and glutamate metabolism; Glycine, serine and threonine metabolism; Pyruvate metabolism; Carbon fixation by Calvin cycle; Vitamin B6 metabolism; Nitrogen metabolism
